Thiamine diphosphate biosynthesis in Maribacter litoralis

Class: Cofactor biosynthesis. Proteins placed by automatic annotation (unreviewed entries).

Sub-pathway: 4-methyl-5-(2-phosphoethyl)-thiazole from 5-(2-hydroxyethyl)-4-methylthiazole
Step 1 of 1: hydroxyethylthiazole kinase (EC 2.7.1.50). Genes: thiM (MARI151_60371, A0A653XAD4)
  5-(2-hydroxyethyl)-4-methylthiazole + ATP = 4-methyl-5-(2-phosphooxyethyl)-thiazole + ADP + H(+) [RHEA:24212]

Sub-pathway: thiamine phosphate from 4-amino-2-methyl-5-diphosphomethylpyrimidine and 4-methyl-5-(2-phosphoethyl)-thiazole
Step 1 of 1: thiamine phosphate synthase (EC 2.5.1.3). Genes: thiE (MARI151_60370, A0A653X8D5)
  4-methyl-5-(2-phosphooxyethyl)-thiazole + 4-amino-2-methyl-5-(diphosphooxymethyl)pyrimidine + H(+) = thiamine phosphate + diphosphate [RHEA:22328]
  2-[(2R,5Z)-2-carboxy-4-methylthiazol-5(2H)-ylidene]ethyl phosphate + 4-amino-2-methyl-5-(diphosphooxymethyl)pyrimidine + 2 H(+) = thiamine phosphate + CO2 + diphosphate [RHEA:47844]
  2-(2-carboxy-4-methylthiazol-5-yl)ethyl phosphate + 4-amino-2-methyl-5-(diphosphooxymethyl)pyrimidine + 2 H(+) = thiamine phosphate + CO2 + diphosphate [RHEA:47848]
Step 1 of 1: thiamine phosphate synthase (EC 2.5.1.3). Genes: thiE (MARI151_60519, A0A653X8D7)
  2-(2-carboxy-4-methylthiazol-5-yl)ethyl phosphate + 4-amino-2-methyl-5-(diphosphooxymethyl)pyrimidine + 2 H(+) = thiamine phosphate + CO2 + diphosphate [RHEA:47848]
  2-[(2R,5Z)-2-carboxy-4-methylthiazol-5(2H)-ylidene]ethyl phosphate + 4-amino-2-methyl-5-(diphosphooxymethyl)pyrimidine + 2 H(+) = thiamine phosphate + CO2 + diphosphate [RHEA:47844]
  4-methyl-5-(2-phosphooxyethyl)-thiazole + 4-amino-2-methyl-5-(diphosphooxymethyl)pyrimidine + H(+) = thiamine phosphate + diphosphate [RHEA:22328]

Sub-pathway: thiamine diphosphate from thiamine phosphate
Step 1 of 1: thiamine-phosphate kinase (EC 2.7.4.16). Genes: thiL (MARI151_20853, A0A653RLF1)
  thiamine phosphate + ATP = thiamine diphosphate + ADP [RHEA:15913]

Not placed at a step:
Member: thiazole synthase (EC 2.8.1.10). Genes: thiG (MARI151_60518, A0A653X8Q8)
  [ThiS sulfur-carrier protein]-C-terminal-Gly-aminoethanethioate + 2-iminoacetate + 1-deoxy-D-xylulose 5-phosphate = [ThiS sulfur-carrier protein]-C-terminal Gly-Gly + 2-[(2R,5Z)-2-carboxy-4-methylthiazol-5(2H)-ylidene]ethyl phosphate + 2 H2O + H(+) [RHEA:26297]
Member: aminopyrimidine aminohydrolase (EC 3.5.99.2). Genes: MARI151_60369 (A0A653WUL0)
  4-amino-5-aminomethyl-2-methylpyrimidine + H2O = 4-amino-5-hydroxymethyl-2-methylpyrimidine + NH4(+) [RHEA:31799]
  thiamine + H2O = 5-(2-hydroxyethyl)-4-methylthiazole + 4-amino-5-hydroxymethyl-2-methylpyrimidine + H(+) [RHEA:17509]
